7-cyano-7-deazaguanine biosynthesis in Snodgrassella communis

Class: Purine metabolism. Proteins placed by automatic annotation (unreviewed entries).

Member: 6-carboxytetrahydropterin synthase (EC 4.1.2.50). Genes: SALWKB29_1772 (A0A836MQJ0)
  7,8-dihydroneopterin 3'-triphosphate + H2O = 6-carboxy-5,6,7,8-tetrahydropterin + triphosphate + acetaldehyde + 2 H(+) [RHEA:27966]
Member: 7-carboxy-7-deazaguanine synthase (EC 4.3.99.3). Genes: queE (SALWKB29_1773, A0A836MNS2)
  6-carboxy-5,6,7,8-tetrahydropterin + H(+) = 7-carboxy-7-carbaguanine + NH4(+) [RHEA:27974]
Member: 7-cyano-7-deazaguanine synthase (EC 6.3.4.20). Genes: queC (SALWKB29_0033, A0A836MS25)
  7-carboxy-7-carbaguanine + NH4(+) + 2 ATP = 7-cyano-7-carbaguanine + 2 AMP + 2 diphosphate + 2 H(+) [RHEA:27982]
